Organism: Cystobacter fuscus DSM 52655, genome GCF_002305875.1 (Myxococcota); 9 of 9 orthologous groups of one pathway present.

- LpxA, Acyl-[acyl carrier protein]--UDP-N-acetylglucosamine O-acyltransferase (COG1043; EC 2.3.1.129): CYFUS_RS17855 (WP_095986322.1, 258 aa)
- LpxC, UDP-3-O-acyl-N-acetylglucosamine deacetylase (COG0774; EC 3.5.1.108): CYFUS_RS34270 (WP_095989053.1, 309 aa)
- LpxD, UDP-3-O-[3-hydroxymyristoyl] glucosamine N-acyltransferase (COG1044; EC 2.3.1.191): CYFUS_RS17845 (WP_095986321.1, 354 aa)
- LpxB, Lipid A disaccharide synthetase (COG0763; EC 2.4.1.182): CYFUS_RS17880 (WP_095986327.1, 383 aa)
- LpxK, Tetraacyldisaccharide-1-P 4'-kinase (Lipid A 4'-kinase) (COG1663; EC 2.7.1.130): CYFUS_RS17910 (WP_232537806.1, 326 aa)
- KdsA, 3-deoxy-D-manno-octulosonic acid (KDO) 8-phosphate synthase (COG2877; EC 2.5.1.55): CYFUS_RS07290 (WP_198316487.1, 275 aa)
- KdsB, CMP-2-keto-3-deoxyoctulosonic acid synthetase (COG1212; EC 2.7.7.38): CYFUS_RS07310 (WP_095984583.1, 246 aa)
- KdtA, 3-deoxy-D-manno-octulosonic-acid transferase (COG1519; EC 2.4.99.12;EC 2.4.99.13): CYFUS_RS17900 (WP_095986329.1, 422 aa)
- LpxP, Palmitoleoyl-ACP: Kdo2-lipid-IV acyltransferase (COG1560; EC 2.3.1.242): CYFUS_RS02250 (WP_095983718.1, 330 aa), CYFUS_RS07000 (WP_198316485.1, 308 aa)

Pathway or system: Lipid A biosynthesis.
